7,8-dihydroneopterin triphosphate biosynthesis in Leptotrombidium deliense

Class: Cofactor biosynthesis. Proteins placed by automatic annotation (unreviewed entries).

Other members. Genes: B4U80_08884 (A0A443SF89), B4U80_10180 (A0A443SH87)
